Vocar.0031s0066 targets
Volvox carteri, PlantRegMap

Method: promoter scan with the factor's binding motif, no further support

Genes with the motif in their promoter (87):
Vocar.0007s0341, Vocar.0050s0066, Vocar.0075s0005, Vocar.0004s0103, Vocar.0019s0196, Vocar.0013s0303, Vocar.0018s0072, Vocar.0005s0131, Vocar.0025s0072, Vocar.0007s0397, Vocar.0025s0097, Vocar.0009s0177, Vocar.0012s0049, Vocar.0022s0134, Vocar.0001s0841, Vocar.0001s1558, Vocar.0007s0118, Vocar.0019s0258, Vocar.0008s0337, Vocar.0004s0497, Vocar.0016s0206, Vocar.0090s0003, Vocar.0027s0185, Vocar.0026s0012, Vocar.0031s0066,
Vocar.0001s1502, Vocar.0002s0644, Vocar.0023s0072, Vocar.0024s0164, Vocar.0018s0182, Vocar.0007s0268, Vocar.0001s1340, Vocar.0001s0295, Vocar.0015s0067, Vocar.0006s0463, Vocar.0003s0169, Vocar.0007s0329, Vocar.0043s0012, Vocar.0024s0226, Vocar.0009s0092, Vocar.0014s0047, Vocar.0006s0456, Vocar.0073s0034, Vocar.0033s0134, Vocar.0001s1274, Vocar.0023s0004, Vocar.0005s0370, Vocar.0009s0063, Vocar.0024s0204, Vocar.0001s1255,
Vocar.0014s0254, Vocar.0031s0119, Vocar.0001s1501, Vocar.0038s0045, Vocar.0020s0009, Vocar.0014s0212, Vocar.0037s0124, Vocar.0002s0611, Vocar.0030s0040, Vocar.0012s0269, Vocar.0013s0281, Vocar.0007s0449, Vocar.0002s0610, Vocar.0019s0013, Vocar.0059s0017, Vocar.0005s0472, Vocar.0032s0078, Vocar.0018s0174, Vocar.0028s0015, Vocar.0100s0002, Vocar.0018s0193, Vocar.0016s0296, Vocar.0035s0041, Vocar.0057s0014, Vocar.0009s0178,
Vocar.0033s0113, Vocar.0017s0099, Vocar.0004s0253, Vocar.0006s0033, Vocar.0014s0214, Vocar.0004s0314, Vocar.0026s0011, Vocar.0044s0064, Vocar.0004s0391, Vocar.0039s0078, Vocar.0001s0054, Vocar.0009s0318
